Malonyl-CoA biosynthesis in Planctopirus limnophila DSM 3776

Class: Lipid metabolism. Proteins placed by automatic annotation (unreviewed entries).

Sub-pathway: malonyl-CoA from acetyl-CoA
Step 1 of 1: biotin carboxylase (EC 6.3.4.14). Genes: Plim_0063 (D5SMJ6)
  N(6)-biotinyl-L-lysyl-[protein] + hydrogencarbonate + ATP = N(6)-carboxybiotinyl-L-lysyl-[protein] + ADP + phosphate + H(+) [RHEA:13501]
Step 1 of 1: acetyl-CoA carboxytransferase (EC 2.1.3.15). Genes: accA (Plim_2174, D5SMU5), accD (Plim_0650, D5SR29)
  N(6)-carboxybiotinyl-L-lysyl-[protein] + acetyl-CoA = N(6)-biotinyl-L-lysyl-[protein] + malonyl-CoA [RHEA:54728]
